Pathway: Riboflavin metabolism - Simplicispira suum
KEGG pathway simp00740
Organism: Simplicispira suum (Prokaryotes > Bacteria > Betaproteobacteria > Simplicispira)
The steps and any description are KEGG's general ones. This genome's genes are matched to them by orthology.
Class: Metabolism > Metabolism of cofactors and vitamins

Riboflavin biosynthesis, plants and bacteria, GTP => riboflavin/FMN/FAD (module M00125, complete in this genome)
(1) GTP => 2,5-Diamino-6-(5-phospho-D-ribosylamino)pyrimidin-4(3H)-one. GTP + 4 H2O <=> Formate + 2,5-Diamino-6-(5-phospho-D-ribosylamino)pyrimidin-4(3H)-one + 2 Orthophosphate (R00425, EC 3.5.4.25). Catalysed by 3,4-dihydroxy 2-butanone 4-phosphate synthase / GTP cyclohydrolase II: ribB (C6571_12655).
(2) 2,5-Diamino-6-(5-phospho-D-ribosylamino)pyrimidin-4(3H)-one => 5-Amino-6-(5'-phosphoribosylamino)uracil. 2,5-Diamino-6-(5-phospho-D-ribosylamino)pyrimidin-4(3H)-one + H2O <=> 5-Amino-6-(5'-phosphoribosylamino)uracil + Ammonia (R03459, EC 3.5.4.26). Catalysed by diaminohydroxyphosphoribosylaminopyrimidine deaminase / 5-amino-6-(5-phosphoribosylamino)uracil reductase: ribD (C6571_13210).
(3) 5-Amino-6-(5'-phosphoribosylamino)uracil => 5-Amino-6-(5'-phospho-D-ribitylamino)uracil. 5-Amino-6-(5'-phospho-D-ribitylamino)uracil + NADP+ <=> 5-Amino-6-(5'-phosphoribosylamino)uracil + NADPH + H+ (R03458, EC 1.1.1.193). Catalysed by diaminohydroxyphosphoribosylaminopyrimidine deaminase / 5-amino-6-(5-phosphoribosylamino)uracil reductase: ribD.
(4) 5-Amino-6-(5'-phospho-D-ribitylamino)uracil => 5-Amino-6-(1-D-ribitylamino)uracil. 5-Amino-6-(5'-phospho-D-ribitylamino)uracil + H2O <=> 5-Amino-6-(1-D-ribitylamino)uracil + Orthophosphate (R07280, EC 3.1.3.104). Catalysed by FMN hydrolase / 5-amino-6-(5-phospho-D-ribitylamino)uracil phosphatase: C6571_14055.
(5) New starting compound: D-Ribulose 5-phosphate => L-3,4-Dihydroxybutan-2-one 4-phosphate. D-Ribulose 5-phosphate <=> L-3,4-Dihydroxybutan-2-one 4-phosphate + Formate (R07281, EC 4.1.99.12). Catalysed by 3,4-dihydroxy 2-butanone 4-phosphate synthase / GTP cyclohydrolase II: ribB.
(6) 5-Amino-6-(1-D-ribitylamino)uracil + L-3,4-Dihydroxybutan-2-one 4-phosphate => 6,7-Dimethyl-8-(D-ribityl)lumazine. 5-Amino-6-(1-D-ribitylamino)uracil + L-3,4-Dihydroxybutan-2-one 4-phosphate <=> 6,7-Dimethyl-8-(D-ribityl)lumazine + 2 H2O + Orthophosphate (R04457, EC 2.5.1.78). Catalysed by 6,7-dimethyl-8-ribityllumazine synthase: C6571_12650.
(7) 6,7-Dimethyl-8-(D-ribityl)lumazine => Riboflavin. 2 6,7-Dimethyl-8-(D-ribityl)lumazine <=> Riboflavin + 5-Amino-6-(1-D-ribitylamino)uracil (R00066, EC 2.5.1.9). Catalysed by riboflavin synthase: C6571_13205.
(8) Riboflavin => FMN. ATP + Riboflavin <=> ADP + FMN (R00549, EC 2.7.1.26). Catalysed by riboflavin kinase / FMN adenylyltransferase: C6571_03345.
(9) FMN => FAD. ATP + FMN <=> Diphosphate + FAD (R00161, EC 2.7.7.2). Catalysed by riboflavin kinase / FMN adenylyltransferase: C6571_03345.

Further reactions
  FMN => Riboflavin. FMN + H2O <=> Riboflavin + Orthophosphate (R00548, EC 3.1.3.102). Catalysed by FMN hydrolase / 5-amino-6-(5-phospho-D-ribitylamino)uracil phosphatase: C6571_14055.
  Dimethylallyl phosphate + Reduced FMN => Prenylated FMNH2. Dimethylallyl phosphate + Reduced FMN <=> Prenylated FMNH2 + Orthophosphate (R11225, EC 2.5.1.129). Catalysed by flavin prenyltransferase: C6571_06255.

Modules complete in this genome
  Riboflavin biosynthesis, plants and bacteria, GTP => riboflavin/FMN/FAD (M00125)
